Ascorbate and aldarate metabolism - Nostocoides sp. HKS02
KEGG pathway teh00053
Organism: Nostocoides sp. HKS02 (Prokaryotes > Bacteria > Actinomycetota > Nostocoides)
Derived from the reference map by orthology, which does not show that the pathway is active here.
Class: Metabolism > Carbohydrate metabolism

Reactions:
  UDP-glucose => UDP-glucuronate. UDP-glucose + H2O + 2 NAD+ <=> UDP-glucuronate + 2 NADH + 2 H+ (R00286, EC 1.1.1.22). Catalysed by UDPglucose 6-dehydrogenase: GKE56_04030.
  L-Ribulose 5-phosphate <=> D-Xylulose 5-phosphate (R05850, EC 5.1.3.4). Catalysed by L-ribulose-5-phosphate 4-epimerase: GKE56_10895.
  D-Glucuronolactone <=> D-Glucarate. D-Glucuronolactone + NAD+ + 2 H2O <=> D-Glucarate + NADH + H+ (R02957, EC 1.2.1.3). Catalysed by aldehyde dehydrogenase (NAD+): GKE56_00430.
  5-Dehydro-4-deoxy-D-glucarate <=> 2,5-Dioxopentanoate. 5-Dehydro-4-deoxy-D-glucarate <=> 2,5-Dioxopentanoate + H2O + CO2 (R02279, EC 4.2.1.41). Catalysed by 5-dehydro-4-deoxyglucarate dehydratase: GKE56_14000.
  2,5-Dioxopentanoate <=> 2-Oxoglutarate. 2,5-Dioxopentanoate + NADP+ + H2O <=> 2-Oxoglutarate + NADPH + H+ (R00264, EC 1.2.1.3). Catalysed by aldehyde dehydrogenase (NAD+): GKE56_00430.
